Cofactor and Prosthetic Group Biosynthesis in Legionella hackeliae ATCC 35250
Subsystem of EMBL GEMs Legionella hackeliae ATCC 35250, a genome-scale metabolic model of Legionella hackeliae ATCC 35250. It holds 109 reactions and 97 genes.
The model file names no subsystems; reactions are grouped by the subsystem or pathway that their identifiers have in BiGG, VMH, KEGG or MetaCyc, so a group may be only a fragment of its pathway.

- Chorismate + L-Glutamine → 4-amino-4-deoxychorismate + L-Glutamate in the cytosol. 4-amino-4-deoxychorismate synthase (EC 2.6.1.85), encoded by (WP_045105838.1 and WP_045106722.1) or (WP_045105963.1 and WP_045106383.1).
- 4-amino-4-deoxychorismate → 4-Aminobenzoate + H+ + Pyruvate in the cytosol. 4-aminobenzoate synthase (EC 4.1.3.38), encoded by WP_045106114.1 or WP_045106622.1.
- 4-Aminobenzoate + 6-hydroxymethyl-dihydropterin pyrophosphate → Dihydropteroate + Diphosphate in the cytosol. Dihydropteroate synthase (EC 2.5.1.15), encoded by WP_045107082.1.
- ATP + Dihydropteroate + L-Glutamate → ADP + 7,8-Dihydrofolate + H+ + Phosphate in the cytosol. Dihydrofolate synthase (EC 6.3.2.17), encoded by WP_045106169.1.
- 7,8-Dihydrofolate + H+ + NADPH ⇌ NADP+ + 5,6,7,8-Tetrahydrofolate in the cytosol. Dihydrofolate reductase (EC 1.5.1.3), encoded by WP_045104962.1.
- Glyceraldehyde 3-phosphate + H+ + Pyruvate → CO2 + 1-deoxy-D-xylulose 5-phosphate in the cytosol. 1-deoxy-D-xylulose 5-phosphate synthase (EC 2.2.1.7), no gene assigned.
- 1-deoxy-D-xylulose 5-phosphate + NAD+ + O-Phospho-4-hydroxy-L-threonine → CO2 + H+ + 2 H2O + NADH + Pyridoxine 5'-phosphate + Phosphate in the cytosol. Pyridoxine 5'-phosphate synthase, encoded by WP_045107328.1 and WP_045107527.1.
- O2 + Pyridoxine 5'-phosphate → Hydrogen peroxide + Pyridoxal 5'-phosphate in the cytosol. Pyridoxine 5'-phosphate oxidase (EC 1.4.3.5), encoded by WP_011212539.1 or WP_045106868.1 or WP_045107025.1.
- D-Alanine + Pyridoxal 5'-phosphate → Pyridoxamine 5'-phosphate + Pyruvate in the cytosol. D-alanine transaminase, encoded by WP_045106564.1 or WP_045106990.1 or (WP_045106564.1 and WP_045106990.1).
- H2O + Pyridoxamine 5'-phosphate → Phosphate + Pyridoxamine in the cytosol. Hypothetical enyme (EC 3.1.3.74), no gene assigned.
- H2O + O2 + Pyridoxamine 5'-phosphate → Hydrogen peroxide + Ammonium + Pyridoxal 5'-phosphate in the cytosol. Pyridoxamine 5'-phosphate oxidase (EC 1.4.3.5), encoded by WP_011212539.1 or WP_045106868.1 or WP_045107025.1.
- L-Alanine + Pyridoxal 5'-phosphate → Pyridoxamine 5'-phosphate + Pyruvate in the cytosol. Alanine transaminase, encoded by WP_045106564.1 or WP_045106990.1 or (WP_045106564.1 and WP_045106990.1).
- ATP + L-Cysteine + 1-deoxy-D-xylulose 5-phosphate + L-Tyrosine → 4-Methyl-5-(2-phosphoethyl)-thiazole + L-Alanine + AMP + CO2 + H+ + H2O + Diphosphate + 4-Hydroxy-benzyl alcohol in the cytosol. Thiazole phosphate synthesis, encoded by WP_045106561.1.
- 2-Methyl-4-amino-5-hydroxymethylpyrimidine diphosphate + 4-Methyl-5-(2-phosphoethyl)-thiazole + H+ → Diphosphate + Thiamin monophosphate in the cytosol. Thiamine-phosphate diphosphorylase (EC 2.5.1.3), encoded by WP_045105039.1 or WP_045105042.1.
- ATP + Thiamin monophosphate → ADP + Thiamine diphosphate in the cytosol. Thiamine-phosphate kinase (EC 2.7.4.16), encoded by WP_045106561.1.
- ATP + L-Cysteine + L-Glutamate → ADP + Gamma-L-Glutamyl-L-cysteine + H+ + Phosphate in the cytosol. Gamma-glutamylcysteine synthetase (EC 6.3.2.2), no gene assigned.
- ATP + Gamma-L-Glutamyl-L-cysteine + Glycine → ADP + Reduced glutathione + H+ + Phosphate in the cytosol. Glutathione synthetase (EC 6.3.2.3), encoded by WP_045105305.1.
- Oxidized glutathione + H+ + NADPH ⇌ 2 Reduced glutathione + NADP+ in the cytosol. Glutathione oxidoreductase (EC 1.8.1.7), encoded by WP_045104770.1 or WP_045105089.1.
- ATP + L-Glutamate + TRNA (Glu) → AMP + L-Glutamyl-tRNA(Glu) + Diphosphate in the cytosol. Glutamyl-tRNA synthetase (EC 6.1.1.24), encoded by WP_045105455.1.
- L-Glutamyl-tRNA(Glu) + H+ + NADPH → L-Glutamate 1-semialdehyde + NADP+ + TRNA (Glu) in the cytosol. Glutamyl-tRNA reductase (EC 1.2.1.70), encoded by WP_045105364.1.
- L-Glutamate 1-semialdehyde ⇌ 5-Amino-4-oxopentanoate in the cytosol. Glutamate-1-semialdehyde aminotransferase (EC 5.4.3.8), encoded by WP_045105984.1.
- 2 5-Amino-4-oxopentanoate → H+ + 2 H2O + Porphobilinogen in the cytosol. Porphobilinogen synthase (EC 4.2.1.24), encoded by WP_045106527.1.
- H2O + 4 Porphobilinogen → Hydroxymethylbilane + 4 Ammonium in the cytosol. Hydroxymethylbilane synthase (EC 4.3.1.8), encoded by WP_045106901.1.
- Hydroxymethylbilane → H2O + Uroporphyrinogen III in the cytosol. Uroporphyrinogen-III synthase (EC 4.2.1.75), encoded by WP_045106902.1.
- 4 H+ + Uroporphyrinogen III → 4 CO2 + Coproporphyrinogen III in the cytosol. Uroporphyrinogen decarboxylase (uroporphyrinogen III) (EC 4.1.1.37), encoded by WP_045105235.1.
- Coproporphyrinogen III + 2 H+ + O2 → 2 CO2 + 2 H2O + Protoporphyrinogen IX in the cytosol. Coproporphyrinogen oxidase (O2 required) (EC 1.3.3.3), encoded by WP_045106323.1.
- 1.5 O2 + Protoporphyrinogen IX → 3 H2O + Protoporphyrin in the cytosol. Protoporphyrinogen oxidase (aerobic) (EC 1.3.3.4), encoded by WP_045105362.1 or WP_045105982.1.
- Fe2+ + Protoporphyrin → 2 H+ + Protoheme in the cytosol. Ferrochelatase (EC 4.99.1.1), encoded by WP_045106638.1.
- Farnesyl diphosphate + H2O + Protoheme → Heme O + Diphosphate in the cytosol. Heme O synthase (EC 2.5.1.-), encoded by WP_045106643.1.
- 2 S-Adenosyl-L-methionine + Coproporphyrinogen III → 2 CO2 + 2 5'-Deoxyadenosine + 2 L-Methionine + Protoporphyrinogen IX in the cytosol. Oxygen Independent coproporphyrinogen-III oxidase (EC 1.3.99.22), encoded by WP_045105141.1.
- 5'-Deoxyadenosine + H2O → 5'-deoxyribose + Adenine in the cytosol. 5'-deoxyadenosine nuclosidase, encoded by WP_082060344.1.
- L-Glutamate + 2-Oxo-3-hydroxy-4-phosphobutanoate ⇌ 2-Oxoglutarate + O-Phospho-4-hydroxy-L-threonine in the cytosol. O-Phospho-4-hydroxy-L-threonine:2-oxoglutarate aminotransferase (EC 2.6.1.52), encoded by WP_045106202.1.
- 2-Demethylmenaquinol 8 + S-Adenosyl-L-methionine → S-Adenosyl-L-homocysteine + H+ + Menaquinol 8 in the cytosol. S-adenosylmethione:2-demthylmenaquinole methyltransferase (menaquinone 8) (EC 2.1.1.163), encoded by WP_045104801.1.
- L-Aspartate + H+ → Beta-Alanine + CO2 in the cytosol. Aspartate 1-decarboxylase (EC 4.1.1.15), encoded by WP_045107333.1.
- Beta-Alanine + ATP + (R)-Pantoate → AMP + H+ + (R)-Pantothenate + Diphosphate in the cytosol. Pantothenate synthase (EC 6.3.2.1), encoded by WP_045107046.1.
- ATP + (R)-Pantothenate → D-4'-Phosphopantothenate + ADP + H+ in the cytosol. Pantothenate kinase (EC 2.7.1.33), encoded by WP_045106458.1.
- D-4'-Phosphopantothenate + CTP + L-Cysteine → N-((R)-4-Phosphopantothenoyl)-L-cysteine + CMP + H+ + Diphosphate in the cytosol. Phosphopantothenate-cysteine ligase (EC 6.3.2.5), encoded by WP_045105101.1.
- N-((R)-4-Phosphopantothenoyl)-L-cysteine + H+ → CO2 + Pantetheine 4'-phosphate in the cytosol. Phosphopantothenoylcysteine decarboxylase (EC 4.1.1.36), encoded by WP_045105101.1.
- ATP + H+ + Pantetheine 4'-phosphate → Dephospho-CoA + Diphosphate in the cytosol. Pantetheine-phosphate adenylyltransferase (EC 2.7.7.3), encoded by WP_082060364.1.
- ATP + Dephospho-CoA → ADP + CoA + H+ in the cytosol. Dephospho-CoA kinase (EC 2.7.1.24), encoded by WP_025520180.1 or WP_045106043.1.
- L-Aspartate + Ubiquinone-8 → H+ + Iminoaspartate + Ubiquinol-8 in the cytosol. L-aspartate oxidase, encoded by WP_045105683.1.
- Dihydroxyacetone phosphate + Iminoaspartate → 2 H2O + Phosphate + Quinolinate in the cytosol. Quinolinate synthase (EC 2.5.1.72), encoded by WP_045105682.1.
- 2 H+ + 5-Phospho-alpha-D-ribose 1-diphosphate + Quinolinate → CO2 + Nicotinate D-ribonucleotide + Diphosphate in the cytosol. Nicotinate-nucleotide diphosphorylase (carboxylating) (EC 2.4.2.19), encoded by WP_045107414.1.
- L-Aspartate + Fumarate → H+ + Iminoaspartate + Succinate in the cytosol. L-aspartate oxidase (EC 1.5.99), encoded by WP_045105683.1.
- L-Aspartate + O2 → H+ + Hydrogen peroxide + Iminoaspartate in the cytosol. L-aspartate oxidase (EC 1.4.3.16), encoded by WP_045105683.1.
- L-Cysteine + Dethiobiotin → L-Alanine + Biotin + 2 H+ in the cytosol. Biotin synthase (ala-L producing), encoded by WP_045106046.1.
- Dethiobiotin + 2 Sulfur ⇌ Biotin + Hydrogen sulfide in the cytosol. Biotin synthase (EC 2.8.1.6), no gene assigned.
- S-Adenosyl-L-methionine + Dethiobiotin + Sulfur → Biotin + 5'-Deoxyadenosine + H+ + L-Methionine in the cytosol. Biotin synthase (EC 2.8.1.6), encoded by WP_045106046.1.
- D-Ribulose 5-phosphate → 3,4-dihydroxy-2-butanone 4-phosphate + Formate + H+ in the cytosol. 3,4-Dihydroxy-2-butanone-4-phosphate synthase (EC 4.1.99.12), encoded by WP_045105807.1.
- 4-(1-D-Ribitylamino)-5-aminouracil + 3,4-dihydroxy-2-butanone 4-phosphate → 6,7-Dimethyl-8-(1-D-ribityl)lumazine + 2 H2O + Phosphate in the cytosol. Riboflavin synthase (EC 2.5.1.78), encoded by WP_045105808.1 or (WP_045105806.1 and WP_045105808.1).
- 2 6,7-Dimethyl-8-(1-D-ribityl)lumazine → 4-(1-D-Ribitylamino)-5-aminouracil + Riboflavin in the cytosol. Riboflavin synthase (EC 2.5.1.9), encoded by WP_045105808.1 or (WP_045105806.1 and WP_045105808.1).
- ATP + Riboflavin → ADP + FMN + H+ in the cytosol. Riboflavin kinase (EC 2.7.1.26), encoded by WP_045106420.1.
- ATP + FMN + H+ → FAD + Diphosphate in the cytosol. FMN adenylyltransferase (EC 2.7.7.2), encoded by WP_045106420.1.
- FMN + H+ + NADH → Reduced FMN + NAD+ in the cytosol. FMN reductase (EC 1.5.1.42), encoded by WP_045107248.1 or WP_045107613.1.
- 2,3-dihydroxybenzoylserine + H2O → 2,3-Dihydroxybenzoate + L-Serine in the cytosol. 2,3-dihydroxybenzoylserine hydrolase, no gene assigned.
- 2,3-Dihydroxybenzoate + ATP → (2,3-Dihydroxybenzoyl)adenylate + Diphosphate in the cytosol. 2,3-dihydroxybenzoate adenylate synthase (EC 2.7.7.58), no gene assigned.
- 3 (2,3-Dihydroxybenzoyl)adenylate + 3 L-seryl-AMP → 6 AMP + Enterochelin + 6 H+ in the cytosol. Enterochelin synthase, no gene assigned.
- ATP + H+ + L-Serine ⇌ Diphosphate + L-seryl-AMP in the cytosol. (L-seryl)adenylate synthase, encoded by WP_052673606.1.
- H+ + O-Succinylbenzoyl-CoA → 1,4-dihydroxy-2-napthoyl-CoA + H2O in the cytosol. 1,4-dihydroxy-2-napthoyl-CoA synthase, no gene assigned.
- 1,4-dihydroxy-2-napthoyl-CoA + H2O → CoA + 1,4-Dihydroxy-2-naphthoate + H+ in the cytosol. 1,4-dihydroxy-2-napthoyl-CoA thioesterase, encoded by WP_082060314.1.
- 1,4-Dihydroxy-2-naphthoate + All-trans-Octaprenyl diphosphate → 2-Demethylmenaquinone 8 + CO2 + H+ + Diphosphate in the cytosol. 1,4-dihydroxy-2-naphthoate octaprenyltransferase, no gene assigned.
- 2-Demethylmenaquinone 8 + S-Adenosyl-L-methionine → S-Adenosyl-L-homocysteine + H+ + Menaquinone 8 in the cytosol. S-adenosylmethione:2-demethylmenaquinone methyltransferase, encoded by WP_045104801.1.
- L-Aspartate + Menaquinone 8 → H+ + Iminoaspartate + Menaquinol 8 in the cytosol. L-aspartate oxidase, encoded by WP_045105683.1.
- D-Erythrose 4-phosphate + H2O + NAD+ ⇌ 4-Phospho-D-erythronate + 2 H+ + NADH in the cytosol. Erythrose 4-phosphate dehydrogenase (EC 1.2.1.72), no gene assigned.
- 4-Phospho-D-erythronate + NAD+ ⇌ H+ + NADH + 2-Oxo-3-hydroxy-4-phosphobutanoate in the cytosol. Erythronate 4-phosphate (4per) dehydrogenase (EC 1.1.1.290), encoded by WP_045106451.1.
- FAD + H+ + NADH → FADH2 + NAD+ in the cytosol. FAD reductase (EC 1.5.1.45), encoded by WP_045105040.1 or WP_045107248.1.
- FADH2 + 2 Fe3+ → FAD + 2 Fe2+ + 2 H+ in the cytosol. Fe(III) reduction, encoded by WP_045107248.1.
- FADH2 + 2 Fe2+ + 2 IscS with bound sulfur + IscU with bound [2Fe-2S] cluster → FAD + 6 H+ + 2 IscS sulfur acceptor protein + IscU with two bound [2Fe-2S] clusters in the cytosol. ISC [2Fe-2S] Synthesis II, no gene assigned.
- L-Cysteine + IscS sulfur acceptor protein → L-Alanine + IscS with bound sulfur in the cytosol. ISC Cysteine desulfuration, encoded by WP_045106462.1.
- [2Fe-1S] desulfurated iron-sulfur cluster + IscS with bound sulfur + IscU scaffold protein → 4 H+ + IscS sulfur acceptor protein + IscU with bound [2Fe-2S] cluster in the cytosol. ISC [2Fe-2S] regeneration, encoded by WP_045106461.1 and WP_045106462.1.
- 4 H+ + IscU with bound [2Fe-2S] cluster → [2Fe-2S] iron-sulfur cluster + IscU scaffold protein in the cytosol. ISC [2Fe-2S] Transfer, encoded by WP_045106460.1 and WP_045106461.1.
- [2Fe-2S] iron-sulfur cluster + S-Adenosyl-L-methionine + Dethiobiotin → [2Fe-1S] desulfurated iron-sulfur cluster + Biotin + 5'-Deoxyadenosine + H+ + L-Methionine in the cytosol. Biotin synthase, encoded by WP_045106046.1.
- FADH2 + 2 H+ + IscU with two bound [2Fe-2S] clusters → FAD + IscU with bound [4Fe-4S] cluster in the cytosol. ISC [4Fe-4S] Reduction, encoded by WP_045106461.1.
- 4 H+ + IscU with bound [4Fe-4S] cluster → [4Fe-4S] iron-sulfur cluster + IscU scaffold protein in the cytosol. ISC [4Fe-4S] Transfer, encoded by WP_045106460.1 and WP_045106461.1.
- [4Fe-4S] iron-sulfur cluster + 2 S-Adenosyl-L-methionine + H+ + NAD+ + Octanoate (protein bound) → [2Fe-2S] iron-sulfur cluster + 2 5'-Deoxyadenosine + 2 Fe2+ + Lipoate (protein bound) + 2 L-Methionine + NADH in the cytosol. Lipoate synthase, encoded by WP_045105621.1.
- ATP + GDP → AMP + H+ + Guanosine 3',5'-bis(diphosphate) in the cytosol. GDP diphosphokinase (EC 2.7.6.5), encoded by WP_045105259.1 or WP_045106021.1.
- H2O + Guanosine 3',5'-bis(diphosphate) → GDP + Diphosphate in the cytosol. Guanosine-3',5'-bis(diphosphate) 3'-diphosphatase (EC 3.1.7.2), encoded by WP_045105259.1 or WP_082060371.1.
- Reduced glutathione + H2O → Cys-Gly + L-Glutamate in the periplasm. Glutathione hydralase (periplasmic) (EC 3.4.19, 3.4.19.13), encoded by WP_082060363.1.
- GTP + H2O → 2-Amino-4-hydroxy-6-(erythro-1,2,3-trihydroxypropyl)dihydropteridine triphosphate + Formate + H+ in the cytosol. GTP cyclohydrolase I (EC 3.5.4.16), encoded by WP_045107056.1.
- 2-Amino-4-hydroxy-6-(erythro-1,2,3-trihydroxypropyl)dihydropteridine triphosphate + H2O → Dihydroneopterin monophosphate + H+ + Diphosphate in the cytosol. Dihydroneopterin triphosphate pyrophosphatase (EC 3.6.1.67), encoded by WP_045104860.1 or WP_045105591.1 or WP_045105744.1 or WP_045106040.1.
- Dihydroneopterin monophosphate + H2O → Dihydroneopterin + Phosphate in the cytosol. Dihydroneopterin monophosphate dephosphorylase (EC 3.6.1.-), encoded by WP_045104860.1 or WP_045105744.1.
- Dihydroneopterin ⇌ 6-hydroxymethyl dihydropterin + Glycolaldehyde in the cytosol. Dihydroneopterin aldolase reversible (EC 4.1.2.25), encoded by WP_045105233.1.
- 6-hydroxymethyl dihydropterin + ATP → 6-hydroxymethyl-dihydropterin pyrophosphate + AMP + H+ in the cytosol. 6-hydroxymethyl-dihydropterin pyrophosphokinase (EC 2.7.6.3), encoded by WP_045105981.1.
- GTP + 3 H2O → 2,5-Diamino-6-(ribosylamino)-4-(3H)-pyrimidinone 5'-phosphate + Formate + 2 H+ + Diphosphate in the cytosol. GTP cyclohydrolase II (25drapp) (EC 3.5.4.25), encoded by WP_045105807.1.
- 2,5-Diamino-6-(ribosylamino)-4-(3H)-pyrimidinone 5'-phosphate + H+ + H2O → 5-Amino-6-(5'-phosphoribosylamino)uracil + Ammonium in the cytosol. Diaminohydroxyphosphoribosylaminopryrimidine deaminase (25drapp) (EC 3.5.4.26), encoded by WP_045105805.1.
- 5-Amino-6-(5'-phosphoribosylamino)uracil + H+ + NADPH → 5-Amino-6-(5'-phosphoribitylamino)uracil + NADP+ in the cytosol. 5-amino-6-(5-phosphoribosylamino)uracil reductase (EC 1.1.1.193), encoded by WP_045105805.1.
- 5-Amino-6-(5'-phosphoribitylamino)uracil + H2O → 4-(1-D-Ribitylamino)-5-aminouracil + Phosphate in the cytosol. Pyrimidine phosphatase (EC 3.1.3.-), no gene assigned.
- ATP + GTP → AMP + Guanosine 3'-diphosphate 5'-triphosphate + H+ in the cytosol. GTP diphosphokinase (EC 2.7.6.5), encoded by WP_045106021.1.
- Guanosine 3'-diphosphate 5'-triphosphate + H2O → GTP + Diphosphate in the cytosol. Guanosine 3'-diphosphate 5'-triphosphate 3'-diphosphatase (EC 3.1.7.2), encoded by WP_045105259.1 or WP_082060371.1.
- 4-Amino-5-hydroxymethyl-2-methylpyrimidine + ATP → 4-Amino-2-methyl-5-phosphomethylpyrimidine + ADP + H+ in the cytosol. Hydroxymethylpyrimidine kinase (ATP) (EC 2.7.1.49), encoded by WP_045105042.1 or WP_045106280.1.
- 4-Amino-2-methyl-5-phosphomethylpyrimidine + ATP → 2-Methyl-4-amino-5-hydroxymethylpyrimidine diphosphate + ADP in the cytosol. Phosphomethylpyrimidine kinase (EC 2.7.4.7), encoded by WP_045105042.1.
- Isopentenyl diphosphate ⇌ Dimethylallyl diphosphate in the cytosol. Isopentenyl-diphosphate D-isomerase (EC 5.3.3.2), encoded by WP_045106812.1.
- Dimethylallyl diphosphate + Isopentenyl diphosphate → Geranyl diphosphate + Diphosphate in the cytosol. Dimethylallyltranstransferase (EC 2.5.1.1), encoded by WP_045105208.1 or WP_082060291.1.
- Geranyl diphosphate + Isopentenyl diphosphate → Farnesyl diphosphate + Diphosphate in the cytosol. Geranyltranstransferase (EC 2.5.1.10), encoded by WP_045105208.1 or WP_045105595.1.
- Farnesyl diphosphate + 5 Isopentenyl diphosphate → All-trans-Octaprenyl diphosphate + 5 Diphosphate in the cytosol. Octaprenyl pyrophosphate synthase (EC 2.5.1.90), encoded by WP_045105193.1 or WP_082060291.1.
- 4-Hydroxybenzoate + All-trans-Octaprenyl diphosphate → 3-Octaprenyl-4-hydroxybenzoate + Diphosphate in the cytosol. Hydroxybenzoate octaprenyltransferase (EC 2.5.1.39), encoded by WP_045107488.1.
- 3-Octaprenyl-4-hydroxybenzoate + H+ → 2-Octaprenylphenol + CO2 in the cytosol. Octaprenyl-hydroxybenzoate decarboxylase (EC 4.1.1.98), encoded by WP_045106403.1 or WP_045107249.1 or (WP_045106403.1 and WP_045107249.1).
- 2-Octaprenylphenol + 0.5 O2 → 2-Octaprenyl-6-hydroxyphenol in the cytosol. 2-Octaprenylphenol hydroxylase, encoded by WP_045104799.1.
- Farnesyl diphosphate + 8 Isopentenyl diphosphate → 8 Diphosphate + Undecaprenyl diphosphate in the cytosol. Undecaprenyl diphosphate synthase (EC 2.5.1, 2.5.1.31, 2.5.1.), encoded by WP_045107361.1 or WP_082060394.1.
- H+ + Octanoyl-ACP (n-C8:0ACP) → Acyl carrier protein + Octanoate (protein bound) in the cytosol. Lipoyl(octanoyl) transferase, encoded by WP_045106015.1.
- 3-Methyl-2-oxobutanoate + H2O + 5,10-Methylenetetrahydrofolate → 2-Dehydropantoate + 5,6,7,8-Tetrahydrofolate in the cytosol. 3-methyl-2-oxobutanoate hydroxymethyltransferase (EC 2.1.2.11), encoded by WP_045107045.1.
- 2-Dehydropantoate + H+ + NADPH → NADP+ + (R)-Pantoate in the cytosol. 2-dehydropantoate 2-reductase (EC 1.1.1.169), encoded by WP_045104816.1.
- H2O + NAD+ → AMP + 2 H+ + NMN in the cytosol. NAD diphosphatase (EC 3.6.1.9), encoded by WP_045105117.1 or WP_045105714.1.
- ATP + H+ + NMN → NAD+ + Diphosphate in the cytosol. Nicotinamide-nucleotide adenylyltransferase (EC 2.7.7.18), encoded by WP_045106166.1.
- ATP + NAD+ → ADP + H+ + NADP+ in the cytosol. NAD kinase (EC 2.7.1.23), encoded by WP_045107129.1.
- ATP + Deamino-NAD+ + Ammonium → AMP + H+ + NAD+ + Diphosphate in the cytosol. NAD synthase (nh3) (EC 6.3.1.5), encoded by WP_045105607.1.
- H2O + Nicotinamide → Nicotinate + Ammonium in the cytosol. Nicotinamidase (EC 3.5.1.19), encoded by WP_045106096.1.
- ATP + H2O + Nicotinate + 5-Phospho-alpha-D-ribose 1-diphosphate → ADP + Nicotinate D-ribonucleotide + Phosphate + Diphosphate in the cytosol. Nicotinic acid mononucleotide pyrophosphorylase (EC 6.3.4.21), encoded by WP_045106097.1.
- ATP + Pyridoxal → ADP + H+ + Pyridoxal 5'-phosphate in the cytosol. Pyridoxal kinase (EC 2.7.1.35), no gene assigned.